Organism: Quercus lobata
Source: MapMan bin assignment (PLAZA 5.0)

HRD1 E3 ligase complex (7):
LOC115957513 LOC115963793 OS9 QL01p032731 QL02p046501 QL09p024519 QL10p029813

Substrate extraction (9):
- QL09p028242
- QL05p073969
- QL09p028358
- QL05p073604
- QL02p040686
- PUX1 (plant UBX domain-containing protein 1)
- QL09p028332
- QL09p028279
- QL09p028311

Substrate processing (5):
- LOC115975569 (probable ubiquitin conjugation factor E4)
- LOC115975583 (probable ubiquitin conjugation factor E4)
- PNG1 (peptide-N-glycanase 1)
- QL03p049374
- QL11p042321

Delivery to (11):
DDI1, LOC115968609, LOC115975816, LOC115991935, LOC115994846, LOC115995128, QL02p052021, QL05p082689, QL09p009005, QL09p040375, QL11p055598

MapMan bin: Protein homeostasis > ubiquitin-proteasome system > membrane-associated protein degradation > ER-associated protein degradation (ERAD)
Identifier: 19.2.4.2
Parent bin: Protein homeostasis > ubiquitin-proteasome system > membrane-associated protein degradation
Child terms with annotated genes: Protein homeostasis > ubiquitin-proteasome system > membrane-associated protein degradation > ER-associated protein degradation (ERAD) > HRD1 E3 ubiquitin ligase complex (7); Protein homeostasis > ubiquitin-proteasome system > membrane-associated protein degradation > ER-associated protein degradation (ERAD) > substrate extraction (9); Protein homeostasis > ubiquitin-proteasome system > membrane-associated protein degradation > ER-associated protein degradation (ERAD) > substrate processing (5); Protein homeostasis > ubiquitin-proteasome system > membrane-associated protein degradation > ER-associated protein degradation (ERAD) > delivery to proteasome (11)
